EMBL GEMs Lysinibacillus macroides DSM 54: Transport, Outer Membrane
Organism: Lysinibacillus macroides DSM 54
21 reactions and 1 gene.
The model file names no subsystems; reactions are grouped by the subsystem or pathway that their identifiers have in BiGG, VMH, KEGG or MetaCyc, so a group may be only a fragment of its pathway.

1. Ketogluconate transport via diffusion  extracellular to periplasm (2DHGLCNtex)
   2-Dehydro-D-gluconate [extracellular space] <-> 2-Dehydro-D-gluconate [periplasm]

2. 3-methylbutanoic acid transport via diffusion (extracellular to periplasm) (3MBtex)
   3-Methylbutanoic acid [extracellular space] <-> 3-Methylbutanoic acid [periplasm]
   Genes: WP_053995517.1

3. 4-hydroxybenzaldehyde transport via diffusion (extracellular to periplasm) (4HBALDtex)
   4-Hydroxybenzaldehyde [extracellular space] <-> 4-Hydroxybenzaldehyde [periplasm]
   Genes: WP_053995517.1

4. 4-Hydroxybenzoate transport (extracellular) (4HBZtex)
   4-Hydroxybenzoate [extracellular space] <-> 4-Hydroxybenzoate [periplasm]
   Genes: WP_053995517.1

5. Arsenate transporter (extracellular to periplasm) (ASO4tex)
   Arsenate [extracellular space] <-> Arsenate [periplasm]
   Genes: WP_053995517.1

6. Butanol transport via diffusion (extracellular to periplasm) (BTOHtex)
   Butanol [extracellular space] <-> Butanol [periplasm]
   Genes: WP_053995517.1

7. Benzaldehyde transport via diffusion (Extra-organism to periplasm) (BZALtex)
   Benzaldehyde [periplasm] <-> Benzaldehyde [extracellular space]
   Genes: WP_053995517.1

8. Benzoate transport via diffusion (extracellular to periplasm) (BZtex)
   Benzoate [extracellular space] <-> Benzoate [periplasm]
   Genes: WP_053995517.1

9. Catechol transport via diffusion  extracellular to periplasm (CATECHOLtex)
   Catechol [extracellular space] <-> Catechol [periplasm]

10. Cromate transport via diffusion (extracellular to periplasm) (CRO4tex)
   Chromate [extracellular space] <-> Chromate [periplasm]
   Genes: WP_053995517.1

11. Fatty acid (dodecanoate) transport via facilitated irreversible diffusion (extracellular to periplasm) (DDCAtexi)
   Dodecanoate (n-C12:0) [extracellular space] -> Dodecanoate (n-C12:0) [periplasm]

12. Fe-enterobactin transport via ton system (extracellular) (FEENTERtonex)
   Fe-enterobactin [extracellular space] + H+ [periplasm] -> H+ [cytosol] + Fe-enterobactin [periplasm]

13. Guanine transport via diffusion (extracellular to periplasm) (GUAtex)
   Guanine [extracellular space] <-> Guanine [periplasm]
   Genes: WP_053995517.1

14. Hexadecanoate transport via facilitated irreversible diffusion (extracellular to periplasm) (HDCAtexi)
   Hexadecanoate (n-C16:0) [extracellular space] -> Hexadecanoate (n-C16:0) [periplasm]

15. Hexadecenoate transport via facilitated irreversible diffusion (extracellular to periplasm) (HDCEAtexi)
   Hexadecenoate (n-C16:1) [extracellular space] -> Hexadecenoate (n-C16:1) [periplasm]

16. 4-hydroxyphenylacetate transport via diffusion (extracellular to periplasm) (HPAtex)
   4-Hydroxyphenylacetate [extracellular space] <-> 4-Hydroxyphenylacetate [periplasm]

17. Octadecanoate transport via facilitated irreversible diffusion (extracellular to periplasm) (OCDCAtexi)
   Octadecanoate (n-C18:0) [extracellular space] -> Octadecanoate (n-C18:0) [periplasm]

18. Oxalate:Formate antiporter (extracellular to periplasm) (OXFOtex)
   Oxalate [extracellular space] <-> Oxalate [periplasm]
   Genes: WP_053995517.1

19. Toluene  outer membrane porin transport (TOLtex)
   Toluene [extracellular space] <-> Toluene [periplasm]
   Genes: WP_053995517.1

20. Tetradecanoate transport via facilitated irreversible diffusion (extracellular to periplasm) (TTDCAtexi)
   Tetradecanoate (n-C14:0) [extracellular space] -> Tetradecanoate (n-C14:0) [periplasm]

21. Tetradecenoate transport via facilitated irreversible diffusion (extracellular to periplasm) (TTDCEAtexi)
   Tetradecenoate (n-C14:1) [extracellular space] -> Tetradecenoate (n-C14:1) [periplasm]